Organism: Extibacter muris. Proteins placed by automatic annotation (unreviewed entries).

Sub-pathway: L-cysteine from L-serine
Step 1 of 2: serine O-acetyltransferase (EC 2.3.1.30). Genes: cysE (E1963_17795, A0A4R4FA08)
  L-serine + acetyl-CoA = O-acetyl-L-serine + CoA [RHEA:24560]
Step 2 of 2: cysteine synthase (EC 2.5.1.47). Genes: cysK (E1963_09945, A0A4R4FDQ1), cysK (E1963_11145, A0A4V2WSH1)
  O-acetyl-L-serine + hydrogen sulfide = L-cysteine + acetate [RHEA:14829]

Pathway: L-cysteine biosynthesis (amino-acid biosynthesis) in Extibacter muris.
